16bestgem Fistulifera solaris: taurine biosynthesis II
Organism: Fistulifera solaris
3 reactions and 4 genes.

1. cysteamine dioxygenase
   dioxygen + cysteamine => H+ + hypotaurine  (cytosol)
   Genes: FisN_15Lh291 and FisN_15Hh291

2. hypotaurine:NAD+ oxidoreductase
   hypotaurine + H2O + NAD+ => taurine + NADH + H+  (cytosol)

3. (R)-4'-Phosphopantothenate:L-cysteine ligase
   (R)-4'-phosphopantothenate + L-cysteine + ATP => H+ + (R)-4'-phosphopantothenoyl-L-cysteine + diphosphate + AMP  (cytosol)
   Genes: FisN_37Lh027 and FisN_37Hh027